Pathway: Carotenoid biosynthesis - Sphingopyxis sp. J-6
KEGG pathway spjj00906
Organism: Sphingopyxis sp. J-6 (Prokaryotes > Bacteria > Alphaproteobacteria > Sphingopyxis)
The steps and any description are KEGG's general ones. This genome's genes are matched to them by orthology.
Class: Metabolism > Metabolism of terpenoids and polyketides

[Lycopene biosynthesis, geranylgeranyl-PP => lycopene (module M00097, complete in this genome)]
1) Geranylgeranyl diphosphate => Prephytoene diphosphate. 2 Geranylgeranyl diphosphate <=> Diphosphate + Prephytoene diphosphate (R02065, EC 2.5.1.32). Catalysed by 15-cis-phytoene synthase: V6U71_16505.
2) Prephytoene diphosphate => 15-cis-Phytoene. Prephytoene diphosphate <=> Diphosphate + 15-cis-Phytoene (R04218, EC 2.5.1.32). Catalysed by 15-cis-phytoene synthase: V6U71_16505.
3) 15-cis-Phytoene => 15,9'-dicis-Phytofluene. Reaction R09653. No gene is listed for this step.
4) 15,9'-dicis-Phytofluene => 9,15,9'-tricis-zeta-Carotene. Reaction R09654. No gene is listed for this step.
5) 9,15,9'-tricis-zeta-Carotene => 9,9'-dicis-zeta-Carotene. Reaction R09655. No gene is listed for this step.
6) 9,9'-dicis-zeta-Carotene => 7,9,9'-tricis-Neurosporene. Reaction R09656. No gene is listed for this step.
7) 7,9,9'-tricis-Neurosporene => 7,9,7',9'-tetracis-Lycopene. Reaction R09658. No gene is listed for this step.
8) 7,9,7',9'-tetracis-Lycopene => Lycopene. Reaction R07512. No gene is listed for this step.
9) From the product of step 2: 15-cis-Phytoene => all-trans-Phytofluene. 15-cis-Phytoene + Acceptor <=> all-trans-Phytofluene + Reduced acceptor (R09692, EC 1.3.99.28, 1.3.99.29, 1.3.99.31). Catalysed by phytoene desaturase: V6U71_13465, V6U71_16515.
10) all-trans-Phytofluene => all-trans-zeta-Carotene. all-trans-Phytofluene + Acceptor <=> all-trans-zeta-Carotene + Reduced acceptor (R04787, EC 1.3.99.28, 1.3.99.29, 1.3.99.31). Catalysed by phytoene desaturase: V6U71_13465, V6U71_16515.
11) all-trans-zeta-Carotene => all-trans-Neurosporene. all-trans-zeta-Carotene + Reduced acceptor + Oxygen <=> all-trans-Neurosporene + 2 H2O + Acceptor (R04798, EC 1.3.99.26, 1.3.99.28, 1.3.99.31). Catalysed by phytoene desaturase: V6U71_13465, V6U71_16515.
12) all-trans-Neurosporene => Lycopene. all-trans-Neurosporene + Reduced acceptor + Oxygen <=> Lycopene + Acceptor + 2 H2O (R04800, EC 1.3.99.26, 1.3.99.31). Catalysed by phytoene desaturase: V6U71_13465, V6U71_16515.

[Zeaxanthin biosynthesis, lycopene => beta-carotene => zeaxanthin (module M01045, complete in this genome)]
1) Lycopene <=> gamma-Carotene (R05341, EC 5.5.1.19). Catalysed by lycopene beta-cyclase: crtY (V6U71_16520).
2) gamma-Carotene <=> beta-Carotene (R03824, EC 5.5.1.19). Catalysed by lycopene beta-cyclase: crtY.
3) beta-Carotene => beta-Cryptoxanthin. beta-Carotene + 2 Reduced ferredoxin + H+ + Oxygen <=> beta-Cryptoxanthin + 2 Oxidized ferredoxin + H2O (R07558, EC 1.14.15.24). Catalysed by beta-carotene 3-hydroxylase: V6U71_01975.
4) beta-Cryptoxanthin => Zeaxanthin. beta-Cryptoxanthin + 2 Reduced ferredoxin + H+ + Oxygen <=> Zeaxanthin + 2 Oxidized ferredoxin + H2O (R07559, EC 1.14.15.24). Catalysed by beta-carotene 3-hydroxylase: V6U71_01975.

[Lutein biosynthesis, plants, lycopene => lutein (module M01040, partly present)]
1) Lycopene => delta-Carotene. Reaction R06963. No gene is listed for this step.
2) delta-Carotene <=> alpha-Carotene (R06962, EC 5.5.1.19). Catalysed by lycopene beta-cyclase: crtY.
3) alpha-Carotene => Zeinoxanthin. alpha-Carotene + 2 Reduced ferredoxin + H+ + Oxygen <=> Zeinoxanthin + 2 Oxidized ferredoxin + H2O (R07530, EC 1.14.15.24). Catalysed by beta-carotene 3-hydroxylase: V6U71_01975.
4) Zeinoxanthin => Lutein. Reaction R07531. No gene is listed for this step.

[Further reactions]
  Canthaxanthin => Phoenicoxanthin. Canthaxanthin + 2 Reduced ferredoxin + H+ + Oxygen <=> Phoenicoxanthin + 2 Oxidized ferredoxin + H2O (R07568, EC 1.14.15.24). Catalysed by beta-carotene 3-hydroxylase: V6U71_01975.
  Phoenicoxanthin => Astaxanthin. Phoenicoxanthin + 2 Reduced ferredoxin + H+ + Oxygen <=> Astaxanthin + 2 Oxidized ferredoxin + H2O (R07572, EC 1.14.15.24). Catalysed by beta-carotene 3-hydroxylase: V6U71_01975.
  Prephytoene diphosphate => 15-cis-Phytoene. Prephytoene diphosphate <=> all-trans-Phytoene + Diphosphate (R07270, EC 2.5.1.32). Catalysed by 15-cis-phytoene synthase: V6U71_16505.
  all-trans-Neurosporene <=> beta-Zeacarotene (R04801, EC 5.5.1.19). Catalysed by lycopene beta-cyclase: crtY.
  beta-Zeacarotene <=> 7,8-Dihydro-beta-carotene (R07856, EC 5.5.1.19). Catalysed by lycopene beta-cyclase: crtY.
  alpha-Cryptoxanthin => Lutein. alpha-Cryptoxanthin + 2 Reduced ferredoxin + H+ + Oxygen <=> Lutein + 2 Oxidized ferredoxin + H2O (R07851, EC 1.14.15.24). Catalysed by beta-carotene 3-hydroxylase: V6U71_01975.
  Echinenone => 3'-Hydroxyechinenone. Echinenone + 2 Reduced ferredoxin + H+ + Oxygen <=> 3'-Hydroxyechinenone + 2 Oxidized ferredoxin + H2O (R07561, EC 1.14.15.24). Catalysed by beta-carotene 3-hydroxylase: V6U71_01975.
  3'-Hydroxyechinenone => Adonixanthin. 3'-Hydroxyechinenone + 2 Reduced ferredoxin + H+ + Oxygen <=> Adonixanthin + 2 Oxidized ferredoxin + H2O (R07569, EC 1.14.15.24). Catalysed by beta-carotene 3-hydroxylase: V6U71_01975.
  Echinenone => 3-Hydroxyechinenone. Echinenone + 2 Reduced ferredoxin + H+ + Oxygen <=> 3-Hydroxyechinenone + 2 Oxidized ferredoxin + H2O (R07562, EC 1.14.15.24). Catalysed by beta-carotene 3-hydroxylase: V6U71_01975.
  3-Hydroxyechinenone => Adonixanthin. 3-Hydroxyechinenone + 2 Reduced ferredoxin + H+ + Oxygen <=> Adonixanthin + 2 Oxidized ferredoxin + H2O (R07570, EC 1.14.15.24). Catalysed by beta-carotene 3-hydroxylase: V6U71_01975.

[Modules complete in this genome]
  Lycopene biosynthesis, geranylgeranyl-PP => lycopene (M00097)
  Zeaxanthin biosynthesis, lycopene => beta-carotene => zeaxanthin (M01045)
